# Exopolysaccharide biosynthesis - Mucilaginibacter jinjuensis
KEGG pathway mjj00543
Organism: Mucilaginibacter jinjuensis (Prokaryotes > Bacteria > Bacteroidota > Mucilaginibacter)
Derived from the reference map by orthology, which does not show that the pathway is active here.
Class: Metabolism > Glycan biosynthesis and metabolism

Genes
PQO05_07835: WcaF family extracellular polysaccharide biosynthesis acetyltransferase [K03818; EC 2.3.1.-]
PQO05_18475: serine acetyltransferase [K00640; EC 2.3.1.30]
